Tetrahydrofolate biosynthesis II

Organism: Daucus carota
Source: Plant Reactome R-DCA-1119523; GO: tetrahydrofolate biosynthetic process (GO:0046654)

Inferred computationally, by protein orthology, from the curated rice pathway; names of forms and residue numbers follow that pathway's proteins.

Parent pathway: Cofactor biosyntheses

Steps, following the curated links (steps without a link are placed after those that make their inputs):

Reaction 1: dihydroneopterin aldolase
Equation: dihydroneopterin → glycolaldehyde + 6-hydroxymethyl-dihydropterin
Location: cytosol
Catalysed by: Homologues of dihydroneopterin aldolase (LOC_OS08G44210.1), dihydroneopterin aldolase activity (EC 4.1.2.25)
Where:
  dihydroneopterin = 7,8-dihydroneopterin
  Homologues of dihydroneopterin aldolase (LOC_OS08G44210.1) = any of DCAR_009071, LOC108224701
Followed by: step 2

Reaction 2: 2-amino-4-hydroxy-6-hydroxymethyldihydropteridine pyrophosphokinase
Equation: 6-hydroxymethyl-dihydropterin + ATP → 2-amino-4-hydroxy-6-hydroxymethyl-7,8-dihydropteridine diphosphate + AMP
Location: cytosol
Catalysed by: LOC108205055, 2-amino-4-hydroxy-6-hydroxymethyldihydropteridine diphosphokinase activity (EC 2.7.6.3)
Where:
  2-amino-4-hydroxy-6-hydroxymethyl-7,8-dihydropteridine diphosphate = (2-amino-4-hydroxy-7,8-dihydropteridin-6-yl)methyl trihydrogen diphosphate
Followed by: step 3

Reaction 3: Dihydropteroate synthase
Equation: ABENZ + 2-amino-4-hydroxy-6-hydroxymethyl-7,8-dihydropteridine diphosphate → 7,8-dihydropteroate + PPi
Location: cytosol
Catalysed by: dihydropteroate synthase, dihydropteroate synthase activity (EC 2.5.1.15)
Where:
  ABENZ = 4-aminobenzoic acid
  7,8-dihydropteroate = 7,8-dihydropteroic acid
  dihydropteroate synthase = any of LOC108205055, LOC108195908

Reaction 4: dihydrofolate reductase
Equation: DHF + NADPH + H+ → NADP+ + THF
Location: cytosol
Catalysed by: Homologues of bifunctional dihydrofolate reductase-thymidylate synthase (LOC_OS12G26060.1), dihydrofolate reductase activity (EC 1.5.1.3)
Where:
  DHF = dihydrofolate(2-)
  THF = (6S)-5,6,7,8-tetrahydrofolate(2-)
  Homologues of bifunctional dihydrofolate reductase-thymidylate synthase (LOC_OS12G26060.1) = any of LOC108227144, LOC108193031
Followed by: step 6, step 5
Leads on, in another pathway, to: Glycine hydroxymethyltransferase (in Glycine biosynthesis I); Glycine hydroxymethyltransferase II (in Folate polyglutamylation I)

Reaction 5: tetrahydrofolate synthase
Equation: ATP + L-Glu + THF → ADP + Pi + THF-L-glutamate
Location: cytosol
Catalysed by: tetrahydrofolate synthase, tetrahydrofolylpolyglutamate synthase activity (EC 6.3.2.17)
Where:
  L-Glu = L-glutamate(1-)
  THF-L-glutamate = 5,6,7,8-tetrahydrofolyl-L-glutamic acid
  tetrahydrofolate synthase = any of LOC108196333, LOC108204768

Reaction 6: folylpolyglutamate synthetase
Equation: ATP + a tetrahydrofolate polyglutamate + L-Glu → ADP + Pi + a tetrahydrofolate polyglutamate
Location: cytosol
Catalysed by: tetrahydrofolate synthase, tetrahydrofolylpolyglutamate synthase activity (EC 6.3.2.17)
Follows, from another pathway: Glycine hydroxymethyltransferase (in Glycine biosynthesis I)

Reaction 7: an N10-formyl-tetrahydrofolate+ADP+phosphate->a tetrahydrofolate polyglutamate+ATP+formate
Equation: an N10-formyl-tetrahydrofolate + ADP + Pi → a tetrahydrofolate polyglutamate + ATP + HCOOH
Location: cytosol
Catalysed by: DCAR_024372
Where:
  HCOOH = formate

Genes (9): DCAR_009071, DCAR_024372, LOC108193031, LOC108195908, LOC108196333, LOC108204768, LOC108205055, LOC108224701, LOC108227144